A KEGG organism pathway
Organism: Lysinibacillus fusiformis (Prokaryotes > Bacteria > Bacilli > Lysinibacillus)
Projected from a reference pathway through KEGG orthologs, so not all of it need apply to this organism.

## Genes
* HR49_20715: UDP-phosphate N-acetylglucosaminyl 1-phosphate transferase [K02851; EC 2.7.8.33, 2.7.8.35]
* HR49_10530: UDP-N-acetylmuramyl pentapeptide phosphotransferase [K02851; EC 2.7.8.33, 2.7.8.35]

Name of this pathway: O-Antigen repeat unit biosynthesis - Lysinibacillus fusiformis
KEGG pathway lfu00542
Class: Metabolism > Glycan biosynthesis and metabolism

O-antigen is a repetitive glycan polymer synthesized as the most variable part in the lipopolysaccharide (LPS) biosynthesis (map00541). Structural diversity of O-antigen repeat units results from genetic diversity as summarized here for completely sequenced Escherichia coli genomes, many of which are for pathogenic strains.
